Pathway: One carbon pool by folate - Acinetobacter piscicola
KEGG pathway apis00670
Organism: Acinetobacter piscicola (Prokaryotes > Bacteria > other Gammaproteobacteria > Acinetobacter)
Genes are placed on KEGG's reference pathway by orthology. The organism may not use every step.
Only part of this genome's gene assignments is listed here.
Class: Metabolism > Metabolism of cofactors and vitamins

C1-unit interconversion, prokaryotes (module M00140, partly present)
1. Tetrahydrofolate <=> 5,10-Methylenetetrahydrofolate. 5,10-Methylenetetrahydrofolate + Glycine + H2O <=> Tetrahydrofolate + L-Serine (R00945, EC 2.1.2.1). Catalysed by glycine hydroxymethyltransferase: glyA (ACDW34_05055).
2. 5,10-Methylenetetrahydrofolate <=> 5,10-Methenyltetrahydrofolate. 5,10-Methylenetetrahydrofolate + NADP+ <=> 5,10-Methenyltetrahydrofolate + NADPH (R01220, EC 1.5.1.5). Catalysed by methylenetetrahydrofolate dehydrogenase (NADP+) / methenyltetrahydrofolate cyclohydrolase: folD (ACDW34_13280).
3. 5,10-Methenyltetrahydrofolate <=> 10-Formyltetrahydrofolate. 5,10-Methenyltetrahydrofolate + H2O <=> 10-Formyltetrahydrofolate + H+ (R01655, EC 3.5.4.9). Catalysed by methylenetetrahydrofolate dehydrogenase (NADP+) / methenyltetrahydrofolate cyclohydrolase: folD.
4. 10-Formyltetrahydrofolate <=> Tetrahydrofolate. Reaction R00943.

Methionine degradation (module M00035, partly present)
1. L-Methionine => S-Adenosyl-L-methionine. Orthophosphate + Diphosphate + S-Adenosyl-L-methionine <=> ATP + L-Methionine + H2O (R00177, EC 2.5.1.6). Catalysed by S-adenosylmethionine synthetase: metK (ACDW34_08945).
2. S-Adenosyl-L-methionine => S-Adenosyl-L-homocysteine. Reaction R04858.
3. S-Adenosyl-L-homocysteine => L-Homocysteine. S-Adenosyl-L-homocysteine + H2O <=> Adenosine + L-Homocysteine (R00192, EC 3.13.2.1). Catalysed by adenosylhomocysteinase: ahcY (ACDW34_11965), ahcY (ACDW34_12030).
4. L-Serine + L-Homocysteine => L-Cystathionine. Reaction R01290.

Further reactions
* 10-Formyltetrahydrofolate => Tetrahydrofolate. 10-Formyltetrahydrofolate + H2O <=> Formate + Tetrahydrofolate (R00944, EC 3.5.1.10). Catalysed by formyltetrahydrofolate deformylase: purU (ACDW34_15320).
* 10-Formyltetrahydrofolate <=> Tetrahydrofolate. 10-Formyltetrahydrofolate + 1-(5'-Phosphoribosyl)-5-amino-4-imidazolecarboxamide <=> Tetrahydrofolate + 1-(5'-Phosphoribosyl)-5-formamido-4-imidazolecarboxamide (R04560, EC 2.1.2.3). Catalysed by phosphoribosylaminoimidazolecarboxamide formyltransferase / IMP cyclohydrolase: purH (ACDW34_05755).

Other genes on the map
* gcvH (ACDW34_09565): glycine cleavage system H protein [K02437]
